Clusters of the STRING functional association network
Organism: Gallus gallus

Mixed, incl. Nucleotide receptor activity, and Anion:cation symporter activity: TRMT2A, ZDHHC8, SLC7A4, SLC15A4, P2RX7, P2RX4, P2RY4, P2RX5, DGCR2, KLHL22, P2RY1, PPIL4, SLC13A4, ANKRD49, P2RX1, P2RX6, SLC12A5, P2RY14, SCARF2, PANX1, P2RY13, AIFM3, THAP7, TATDN1, TANGO2, TBX1, SLC25A1, C22orf39, DGCR6, P2RX2, P2RY6
Mostly uncharacterized, incl. Anion:cation symporter activity, and Citrate transport: TRMT2A, ZDHHC8, SLC7A4, SLC15A4, DGCR2, KLHL22, PPIL4, SLC13A4, ANKRD49, SLC12A5, SCARF2, AIFM3, THAP7, TATDN1, TANGO2, TBX1, SLC25A1, DGCR6
Mostly uncharacterized, incl. Citrate transport, and TatD related DNase: TRMT2A, ZDHHC8, DGCR2, KLHL22, SCARF2, AIFM3, THAP7, TATDN1, TANGO2, TBX1, SLC25A1, DGCR6
Mixed, incl. Citrate transport, and tRNA (m5U54) methyltransferase activity: TRMT2A, ZDHHC8, DGCR2, TANGO2, SLC25A1
Mixed, incl. TatD related DNase, and Polar microtubule: KLHL22, SCARF2, AIFM3, THAP7, TATDN1
Mixed, incl. Peptidoglycan transport, and Regulation of phosphorylation of RNA polymerase II C-terminal domain: SLC7A4, SLC15A4, PPIL4, SLC13A4, ANKRD49, SLC12A5
Nucleotide receptor activity: P2RX7, P2RX4, P2RY4, P2RX5, P2RY1, P2RX1, P2RX6, P2RY14, PANX1, P2RY13, P2RX2, P2RY6
ATP P2X receptor: P2RX7, P2RX4, P2RX5, PANX1, P2RX2
Mixed, incl. FAM195 family, and Domain of unknown function (DUF4211): CCDC178, LOC100859020, LZTR1, MCRIP2, CCDC82
Mostly uncharacterized, incl. Putative adherens-junction anchoring region of AbLIM, and GrpE: GNB1L, ARHGEF39, THSD4, ESS2, BNC1, HS3ST4, TBC1D8B, CTSO, LRRC2, NOL4, SH3TC1, RCBTB2, ITM2B, AFAP1, SDCBP2, CDCP1, JAGN1, PTPRB, DNAH10, AFAP1L1, CBFA2T3, SORCS2, GLIS2, ABLIM2, GRPEL2, ABLIM3, CD99L2
Mostly uncharacterized, incl. GrpE, and Integral membrane protein 2: GNB1L, THSD4, ESS2, BNC1, HS3ST4, TBC1D8B, CTSO, LRRC2, RCBTB2, ITM2B, CDCP1, JAGN1, DNAH10, AFAP1L1, GRPEL2, CD99L2
Mostly uncharacterized, incl. GrpE, and Regulation of oocyte maturation: THSD4, ESS2, BNC1, HS3ST4, TBC1D8B, LRRC2, RCBTB2, DNAH10, AFAP1L1, GRPEL2, CD99L2
Mixed, incl. GrpE, and CD99 antigen like protein 2: HS3ST4, TBC1D8B, AFAP1L1, GRPEL2, CD99L2
Mixed, incl. Integral membrane protein 2, and Papain-like cysteine endopeptidase: GNB1L, CTSO, ITM2B, CDCP1, JAGN1
Mixed, incl. Putative adherens-junction anchoring region of AbLIM, and NHR2-like: ARHGEF39, NOL4, SH3TC1, AFAP1, SDCBP2, PTPRB, CBFA2T3, SORCS2, GLIS2, ABLIM2, ABLIM3
Mixed, incl. SH3-binding, and Putative adherens-junction anchoring region of AbLIM: NOL4, SH3TC1, AFAP1, PTPRB, SORCS2, ABLIM2
Mixed, incl. NHR2-like, and Putative adherens-junction anchoring region of AbLIM: ARHGEF39, SDCBP2, CBFA2T3, GLIS2, ABLIM3
Mostly uncharacterized, incl. Actin nucleation, and Nail development: TCF25, SLC6A17, SPIRE2, FAM187A, FAM18B1, FOXN1, KRT222, AGGF1, PDCD5, SLC25A48, PPIG, NRDE2, SGIP1, SMCO3, WBP11, GCM2, SPIRE1, KIAA0825, JMY, KCNB1, ISLR, SPIRE1L, VPS9D1, R4GHR7_CHICK, R4GI71_CHICK, DEF8, TMEM136, CADPS, CPNE1, HOXC13, LOC107056275, EFHD2, LOC107053055, HOXC12, TMEM51, LRRC15, AJAP1, CNIH4, N4BP2L2, ALOX15B, DNASE1L2, ENSGALP00000065835, GGNBP2, LOC417131, ENSGALP00000066996, HAX1, ENSGALP00000069458, ENSGALP00000071004, DBNDD1, TMEM60, CDK10, DNLZ, REPS1
Mostly uncharacterized, incl. Nail development, and OCRE domain: SLC6A17, FAM18B1, FOXN1, KRT222, AGGF1, SLC25A48, PPIG, SGIP1, GCM2, KCNB1, R4GHR7_CHICK, CADPS, HOXC13, EFHD2, HOXC12, TMEM51, LRRC15, AJAP1, CNIH4, ALOX15B, DNASE1L2, GGNBP2, LOC417131, HAX1, TMEM60, CDK10, DNLZ
Mostly uncharacterized, incl. Nail development, and Lipoxygenase: SLC6A17, FOXN1, KRT222, SLC25A48, GCM2, KCNB1, R4GHR7_CHICK, HOXC13, EFHD2, HOXC12, TMEM51, LRRC15, AJAP1, ALOX15B, DNASE1L2, CDK10
Mixed, incl. Lipoxygenase, and AJAP1/PANP C-terminus: SLC6A17, KRT222, SLC25A48, KCNB1, EFHD2, HOXC12, TMEM51, AJAP1, ALOX15B, CDK10
Mixed, incl. Lipoxygenase, and Intermediate filament protein: SLC6A17, KRT222, SLC25A48, ALOX15B, CDK10
Box H/ACA snoRNP assembly, and Box H/ACA RNP complex: DKC1, SHQ1, GAR1, NAF1, NHP2
Nail development, and GCM motif protein: FOXN1, GCM2, HOXC13, LRRC15, DNASE1L2
Mostly uncharacterized, incl. OCRE domain, and Muniscin C-terminal mu homology domain: FAM18B1, AGGF1, PPIG, SGIP1, CADPS, CNIH4, GGNBP2, LOC417131, HAX1, TMEM60, DNLZ
Mixed, incl. OCRE domain, and UDP-galactose:glucosylceramide beta-1,4-galactosyltransferase activity: AGGF1, PPIG, CADPS, GGNBP2, DNLZ
Mixed, incl. Muniscin C-terminal mu homology domain, and Golgi apparatus membrane protein TVP23-like: FAM18B1, SGIP1, CNIH4, HAX1, TMEM60
Mixed, incl. Formin-nucleated actin cable assembly, and Negative regulation of hematopoietic stem cell differentiation: TCF25, SPIRE2, FAM187A, PDCD5, NRDE2, SMCO3, WBP11, SPIRE1, KIAA0825, JMY, ISLR, SPIRE1L, VPS9D1, DEF8, TMEM136, CPNE1, LOC107056275, LOC107053055, N4BP2L2, ENSGALP00000065835, ENSGALP00000066996, ENSGALP00000069458, ENSGALP00000071004, DBNDD1, REPS1
Mixed, incl. Formin-nucleated actin cable assembly, and Regulation of protein folding: TCF25, SPIRE2, PDCD5, JMY, ISLR, SPIRE1L, VPS9D1, DEF8, TMEM136, LOC107053055, DBNDD1
Mixed, incl. Regulation of protein folding, and RQC complex: TCF25, SPIRE2, PDCD5, ISLR, DEF8
Mixed, incl. Negative regulation of hematopoietic stem cell differentiation, and Formin-nucleated actin cable assembly: FAM187A, NRDE2, SMCO3, WBP11, SPIRE1, KIAA0825, CPNE1, N4BP2L2, ENSGALP00000071004, REPS1
Negative regulation of hematopoietic stem cell differentiation, and Formin-nucleated actin cable assembly: SPIRE1, CPNE1, N4BP2L2, ENSGALP00000071004, REPS1
Mixed, incl. Positive regulation of RNA export from nucleus, and WW domain binding: FAM187A, NRDE2, SMCO3, WBP11, KIAA0825
Mixed, incl. PI3K Cascade, and Platelet-derived and vascular endothelial growth factors (PDGF, VEGF) family: FGFR3, CD34, FLT4, FGF4, VEGFRKDRL, FGF16, PDGFC, TIE1, VEGFC, KITLG, PDGFB, NTRK1, FGF20, KDR, FGFR4, KL, FLT1, FGF6, FGF2, FGF8, THPO, FGF9, FGF23, FGF3, FGF7, FGF19, PDGFRB, CDH5, FGFR2, CTGFL, NGFR, FGFR1, FGF22, HGF, ANGPT1, KIT, FLT3, MET, FGF18, KLB, VEGFD, FGFRL1, ANGPT4, PDGFA, PDGFRA, ANGPT2, FGF10, FGF5, PGF, VEGFA, PDGFD, SHC2, PECAM1, FGF1, TEK, FGF11, NGF
Mixed, incl. PI3K Cascade, and Platelet-derived and vascular endothelial growth factors (PDGF, VEGF) family: FGFR3, CD34, FLT4, FGF4, FGF16, PDGFC, TIE1, VEGFC, KITLG, PDGFB, NTRK1, FGF20, KDR, FGFR4, KL, FLT1, FGF6, FGF2, FGF8, THPO, FGF9, FGF23, FGF3, FGF7, FGF19, PDGFRB, CDH5, FGFR2, NGFR, FGFR1, FGF22, HGF, ANGPT1, KIT, FLT3, MET, FGF18, KLB, VEGFD, FGFRL1, ANGPT4, PDGFA, PDGFRA, ANGPT2, FGF10, FGF5, PGF, PDGFD, PECAM1, FGF1, TEK, NGF
Mixed, incl. Fibroblast growth factor receptor signaling pathway, and Platelet-derived and vascular endothelial growth factors (PDGF, VEGF) family: FGFR3, FLT4, FGF4, FGF16, PDGFC, TIE1, VEGFC, PDGFB, NTRK1, FGF20, KDR, FGFR4, KL, FLT1, FGF6, FGF2, FGF8, FGF9, FGF23, FGF3, FGF7, FGF19, PDGFRB, CDH5, FGFR2, NGFR, FGFR1, FGF22, HGF, ANGPT1, MET, FGF18, KLB, VEGFD, FGFRL1, ANGPT4, PDGFA, PDGFRA, ANGPT2, FGF10, FGF5, PGF, PDGFD, PECAM1, FGF1, TEK, NGF
PI3K Cascade, and Platelet-derived and vascular endothelial growth factors (PDGF, VEGF) family: FGFR3, FLT4, FGF4, FGF16, PDGFC, VEGFC, PDGFB, FGF20, KDR, FGFR4, KL, FLT1, FGF2, FGF8, FGF9, FGF23, FGF3, FGF7, FGF19, PDGFRB, FGFR2, FGFR1, FGF22, HGF, MET, FGF18, KLB, VEGFD, FGFRL1, PDGFA, PDGFRA, FGF10, FGF5, PGF, PDGFD, FGF1
Mixed, incl. Pre-replicative complex, and Regulation of ribosomal subunit export from nucleus: TEX10, NOL9, WDR18, LAS1L, MDN1
PI3K Cascade: FGFR3, FGF4, FGFR4, KL, FGF2, FGF8, FGF9, FGF23, FGF3, FGF7, FGF19, FGFR2, FGFR1, HGF, MET, FGF18, KLB, FGF10, FGF5, FGF1
Fibroblast growth factor family, and Fibroblast growth factor receptor family: FGFR3, FGF4, FGFR4, KL, FGF2, FGF8, FGF23, FGF3, FGF19, FGFR2, FGFR1, KLB, FGF10, FGF1
